Regulon: RrC11353_p1 targets
Species: Raphanus raphanistrum
Database: PlantRegMap
Method: promoter scan with the factor's binding motif, no further support

Genes with the motif in their promoter (487):
RrC10004_p1, RrC10016_p1, RrC1008_p5, RrC10127_p3, RrC101_p4, RrC10244_p2, RrC10371_p1, RrC10457_p1, RrC10473_p2, RrC10513_p2, RrC1062_p1, RrC10679_p1, RrC10684_p2, RrC10749_p1, RrC10753_p2, RrC1078_p3, RrC107_p3, RrC10885_p1, RrC10958_p1, RrC1103_p3, RrC11067_p2, RrC110_p4, RrC11109_p2, RrC11400_p1, RrC1141_p3,
RrC11463_p1, RrC11463_p2, RrC115_p6, RrC11652_p1, RrC1165_p6, RrC11729_p1, RrC11732_p1, RrC1174_p2, RrC1174_p6, RrC1193_p2, RrC11944_p1, RrC11988_p1, RrC11_p13, RrC120_p2, RrC12317_p2, RrC1233_p5, RrC12400_p1, RrC1244_p3, RrC1244_p4, RrC12510_p2, RrC12540_p1, RrC1267_p6, RrC12704_p2, RrC12744_p1, RrC12780_p2,
RrC127_p1, RrC12828_p1, RrC1286_p2, RrC12884_p1, RrC12922_p1, RrC129_p2, RrC13147_p1, RrC13176_p1, RrC1321_p3, RrC1334_p3, RrC13382_p1, RrC1350_p1, RrC13529_p2, RrC1358_p3, RrC13648_p1, RrC13745_p1, RrC13758_p1, RrC13791_p1, RrC137_p8, RrC14029_p1, RrC14088_p1, RrC14131_p1, RrC14191_p2, RrC1430_p2, RrC14461_p2,
RrC14541_p1, RrC1461_p2, RrC1461_p4, RrC1461_p5, RrC14697_p2, RrC149_p3, RrC14_p2, RrC14_p5, RrC15026_p1, RrC1504_p1, RrC150_p4, RrC15168_p1, RrC1516_p3, RrC1516_p8, RrC1526_p6, RrC152_p1, RrC15328_p1, RrC1537_p4, RrC1546_p1, RrC1556_p1, RrC15570_p1, RrC1558_p1, RrC15626_p2, RrC15819_p1, RrC15828_p2,
RrC1589_p4, RrC15994_p2, RrC16090_p1, RrC16090_p2, RrC16127_p1, RrC16162_p1, RrC16238_p1, RrC1634_p5, RrC16406_p1, RrC16523_p1, RrC1653_p1, RrC16657_p1, RrC1668_p5, RrC16696_p1, RrC16845_p1, RrC1688_p1, RrC16927_p1, RrC17001_p1, RrC1706_p4, RrC17082_p2, RrC17088_p1, RrC17093_p1, RrC17093_p2, RrC17138_p1, RrC17138_p2,
RrC17229_p1, RrC17511_p1, RrC1754_p3, RrC1755_p5, RrC17571_p1, RrC17599_p1, RrC17714_p2, RrC17771_p1, RrC17801_p1, RrC17844_p1, RrC1787_p3, RrC1794_p6, RrC17950_p1, RrC1795_p1, RrC1821_p2, RrC18343_p2, RrC1837_p3, RrC18580_p1, RrC18695_p1, RrC18787_p1, RrC1879_p2, RrC1880_p1, RrC1891_p4, RrC19034_p1, RrC1906_p1,
RrC1913_p4, RrC1930_p5, RrC19324_p1, RrC1938_p5, RrC19457_p2, RrC19481_p1, RrC194_p5, RrC19653_p1, RrC1976_p2, RrC19826_p1, RrC19842_p1, RrC1984_p4, RrC19853_p1, RrC1993_p1, RrC1993_p2, RrC1_p27, RrC2009_p1, RrC2018_p4, RrC2021_p3, RrC202_p6, RrC20306_p1, RrC2042_p2, RrC2045_p3, RrC2048_p1, RrC2052_p2,
RrC205_p10, RrC205_p9, RrC206_p3, RrC2079_p1, RrC20821_p1, RrC20960_p1, RrC209_p2, RrC209_p3, RrC2105_p2, RrC21131_p1, RrC2115_p1, RrC2115_p2, RrC2117_p7, RrC2129_p4, RrC2135_p1, RrC21364_p1, RrC21521_p1, RrC2152_p2, RrC215_p2, RrC21908_p1, RrC22087_p1, RrC22169_p1, RrC2223_p2, RrC22257_p1, RrC22286_p1,
RrC2241_p1, RrC2260_p3, RrC2260_p4, RrC2272_p1, RrC23025_p1, RrC2311_p3, RrC2343_p5, RrC23441_p1, RrC23477_p1, RrC2360_p3, RrC23650_p1, RrC2408_p2, RrC240_p8, RrC24222_p1, RrC24314_p1, RrC24677_p2, RrC2479_p2, RrC248_p5, RrC252_p2, RrC25342_p1, RrC2534_p1, RrC26051_p1, RrC26138_p1, RrC2647_p2, RrC2647_p3,
RrC26516_p1, RrC26967_p1, RrC2710_p2, RrC27150_p1, RrC27273_p1, RrC27282_p1, RrC27312_p1, RrC2733_p2, RrC2758_p1, RrC27749_p1, RrC28038_p1, RrC2804_p6, RrC28152_p1, RrC2828_p3, RrC2846_p3, RrC2871_p2, RrC28768_p1, RrC29074_p1, RrC29205_p1, RrC2929_p3, RrC2947_p2, RrC29511_p1, RrC297_p1, RrC299_p11, RrC30180_p1,
RrC3050_p3, RrC3087_p3, RrC3103_p2, RrC3146_p1, RrC316_p3, RrC3171_p5, RrC3181_p4, RrC3182_p1, RrC319_p3, RrC3253_p4, RrC326_p3, RrC3288_p3, RrC32992_p1, RrC32_p11, RrC3341_p8, RrC335_p2, RrC3367_p1, RrC3372_p2, RrC3393_p4, RrC3436_p1, RrC344_p10, RrC34865_p1, RrC3505_p3, RrC3505_p5, RrC3527_p1,
RrC3546_p2, RrC354_p3, RrC35566_p1, RrC3590_p2, RrC3601_p2, RrC3612_p2, RrC363_p3, RrC36462_p1, RrC3662_p2, RrC3703_p1, RrC3734_p1, RrC3743_p1, RrC3747_p4, RrC377_p3, RrC3804_p5, RrC3807_p4, RrC3816_p3, RrC38685_p1, RrC3905_p3, RrC390_p7, RrC394_p8, RrC3998_p3, RrC4039_p2, RrC4061_p3, RrC4063_p4,
RrC4068_p2, RrC4072_p4, RrC4114_p1, RrC4117_p2, RrC4135_p2, RrC4150_p2, RrC41760_p1, RrC41767_p1, RrC418_p1, RrC418_p2, RrC4195_p5, RrC4207_p1, RrC4208_p1, RrC428_p1, RrC4344_p3, RrC4349_p1, RrC4350_p1, RrC440_p3, RrC441_p3, RrC441_p5, RrC4428_p1, RrC4480_p3, RrC4552_p1, RrC4574_p4, RrC45854_p1,
RrC46008_p1, RrC4617_p1, RrC4632_p2, RrC4663_p5, RrC4675_p1, RrC467_p3, RrC4732_p1, RrC4733_p2, RrC47572_p1, RrC4845_p1, RrC4862_p3, RrC4882_p1, RrC4885_p3, RrC488_p4, RrC4903_p1, RrC4905_p4, RrC494_p8, RrC4969_p2, RrC4970_p3, RrC497_p5, RrC5021_p2, RrC5034_p1, RrC5065_p2, RrC507_p1, RrC507_p2,
RrC5116_p1, RrC5154_p3, RrC5161_p1, RrC517_p2, RrC5181_p1, RrC523_p5, RrC5254_p2, RrC527_p4, RrC52966_p1, RrC5297_p1, RrC5297_p3, RrC5329_p1, RrC5377_p1, RrC5431_p1, RrC544_p7, RrC5614_p2, RrC562_p5, RrC5734_p3, RrC5752_p2, RrC5775_p2, RrC5785_p1, RrC5797_p2, RrC5812_p2, RrC5861_p1, RrC5861_p2,
RrC586_p1, RrC58_p6, RrC5925_p2, RrC5930_p1, RrC6013_p2, RrC6025_p1, RrC60_p11, RrC6118_p1, RrC612_p8, RrC6145_p2, RrC6267_p2, RrC6274_p1, RrC6275_p2, RrC632_p5, RrC6340_p3, RrC6344_p2, RrC641_p4, RrC6438_p1, RrC6449_p1, RrC6451_p2, RrC6483_p1, RrC6494_p2, RrC6564_p1, RrC6564_p2, RrC6564_p3,
RrC65_p8, RrC661_p6, RrC6713_p1, RrC6713_p2, RrC6746_p1, RrC6749_p1, RrC6794_p1, RrC682_p2, RrC684_p6, RrC686_p8, RrC6908_p1, RrC6925_p1, RrC6933_p3, RrC6_p4, RrC701_p8, RrC7037_p2, RrC715_p1, RrC717_p2, RrC721_p4, RrC7238_p2, RrC7276_p1, RrC7330_p1, RrC733_p3, RrC739_p5, RrC748_p2,
RrC7520_p1, RrC752_p2, RrC755_p4, RrC7568_p3, RrC7580_p1, RrC7592_p3, RrC7603_p1, RrC7604_p2, RrC7634_p1, RrC763_p4, RrC763_p5, RrC764_p3, RrC7728_p1, RrC772_p2, RrC7745_p2, RrC780_p4, RrC7870_p1, RrC7879_p1, RrC7902_p1, RrC8002_p2, RrC8014_p1, RrC8057_p2, RrC808_p1, RrC80_p5, RrC8112_p1,
RrC812_p3, RrC814_p7, RrC815_p6, RrC8229_p3, RrC8293_p1, RrC832_p4, RrC8406_p2, RrC8437_p1, RrC8564_p1, RrC8652_p4, RrC8670_p1, RrC8708_p1, RrC8831_p1, RrC8885_p1, RrC8889_p2, RrC8_p9, RrC9041_p3, RrC9058_p1, RrC906_p2, RrC9103_p2, RrC9145_p1, RrC9212_p1, RrC921_p4, RrC9293_p1, RrC9293_p2,
RrC92_p7, RrC933_p2, RrC936_p8, RrC937_p9, RrC9550_p1, RrC958_p6, RrC9603_p1, RrC9633_p2, RrC9715_p3, RrC9857_p1, RrC9911_p1, RrC9971_p1
